Limonene and pinene degradation in Chimaeribacter arupi
Subsystem of 2060066.9 (emmamglass/ProbioticsAndWomensHealth), a genome-scale metabolic model of Chimaeribacter arupi. It holds 9 reactions and 15 genes.
The model file names no subsystems; reactions are grouped by the subsystem or pathway that their identifiers have in BiGG, VMH, KEGG or MetaCyc, so a group may be only a fragment of its pathway.
Identifiers like brk:CWS35_14895 are KEGG genes, often of other species, which seem to stand in for this genome's matching genes.

1. 4-isopropenyl-7-methyloxepan-2-one lactonohydrolase (rxn14136_c), EC 3.1.1.83
   (4S,7R)-4-Isopropenyl-7-methyl-2-oxo-oxepanone + H2O -> (3S)-6-Hydroxy-3-isopropenyl-heptanoate + H+  (cytosol)
   Genes: brk:CWS35_14895 or lmoi:VV02_16325 or kphy:AOZ06_24390 or lmoi:VV02_08280 or dsu:Dsui_1821

2. limonene,NADPH:oxygen oxidoreductase (rxn16230_c), EC 1.14.13.107
   (+)-Limonene + NADPH + O2 + H+ -> Limonene oxide + H2O + NADP  (cytosol)
   Genes: pla:Plav_1646 or sesp:BN6_21310 or sphd:HY78_18285 or mthn:4412656_02907 or mmi:MMAR_2824

3. (S)-limonene,NADH:oxygen oxidoreductase (rxn16222_c), EC 1.14.13.107
   Limonene + NADH + O2 + H+ -> (4S)-Limonene-1,2-epoxide + H2O + NAD  (cytosol)
   Genes: pla:Plav_1646 or sesp:BN6_21310 or sphd:HY78_18285 or mthn:4412656_02907 or mmi:MMAR_2824

4. Limonene 1,2-Monooxygenase (rxn04264_c), EC 1.14.13.107
   NADH + O2 + H+ + (+)-Limonene -> H2O + NAD + Limonene oxide  (cytosol)
   Genes: pla:Plav_1646 or sesp:BN6_21310 or sphd:HY78_18285 or mthn:4412656_02907 or mmi:MMAR_2824

5. (S)-limonene,NADPH:oxygen oxidoreductase (rxn16226_c), EC 1.14.13.107
   NADPH + O2 + H+ + Limonene -> H2O + NADP + (4S)-Limonene-1,2-epoxide  (cytosol)
   Genes: pla:Plav_1646 or sesp:BN6_21310 or sphd:HY78_18285 or mthn:4412656_02907 or mmi:MMAR_2824

6. Perillyl-alcohol:NAD+ oxidoreductase (rxn02772_c), EC 1.1.1.144
   Perillyl alcohol + NAD <-> Perillaldehyde + NADH + H+  (cytosol)
   Genes: ag:AAC25032

7. Aldehyde:NAD+ oxidoreductase (rxn04234_c), EC 1.2.1.3
   Perillaldehyde + H2O + NAD <-> Perillic acid + NADH + 2 H+  (cytosol)
   Genes: sld:T261_0279 or kvq:SP68_08255

8. trans-2-Methyl-5-isopropylhexa-2,5-dienoyl-CoA hydro-lyase (rxn04275_c), EC 4.2.1.17
   trans-2-Methyl-5-isopropylhexa-2,5-dienoyl-CoA + H2O <-> 3-Hydroxy-2,6-dimethyl-5-methylene-heptanoyl-CoA  (cytosol)
   Genes: smar:SM39_4246 or srz:AXX16_1906

9. cis-2-Methyl-5-isopropylhexa-2,5-dienoyl-CoA hydro-lyase (rxn04274_c), EC 4.2.1.17
   cis-2-Methyl-5-isopropylhexa-2,5-dienoyl-CoA + H2O <-> 3-Hydroxy-2,6-dimethyl-5-methylene-heptanoyl-CoA  (cytosol)
   Genes: smar:SM39_4246 or srz:AXX16_1906